MapMan bin: Protein modification > phosphorylation > TKL protein kinase superfamily > LRR-X protein kinase families > protein kinase (LRR-Xa)
Species: Carpinus fangiana
Database: MapMan bin assignment (PLAZA 5.0)
Identifier: 18.4.1.10.1
Parent bin: Protein modification > phosphorylation > TKL protein kinase superfamily > LRR-X protein kinase families

Genes assigned to this bin (2):
- Cfa007490
- Cfa009077
